A KEGG organism pathway
Organism: Gossypium hirsutum (upland cotton) (Eukaryotes > Plants > Eudicots > Mallow family)
Projected from a reference pathway through KEGG orthologs, so not all of it need apply to this organism.

Reaction sequence 1:
1) D-Glucose 1-phosphate => UDP-glucose. UTP + D-Glucose 1-phosphate <=> Diphosphate + UDP-glucose (R00289, EC 2.7.7.9). Catalysed by UTP---glucose-1-phosphate uridylyltransferase: 107931841, 121207899.
2) UDP-glucose => UDP-6-sulfoquinovose. UDP-glucose + Sulfite <=> UDP-6-sulfoquinovose + H2O (R05775, EC 3.13.1.1). Catalysed by UDP-sulfoquinovose synthase: 107907010, 107958874.
3) UDP-6-sulfoquinovose + 1,2-Diacyl-sn-glycerol => Sulfoquinovosyldiacylglycerol. UDP-6-sulfoquinovose + 1,2-Diacyl-sn-glycerol <=> Sulfoquinovosyldiacylglycerol + UDP (R06867). Catalysed by sulfoquinovosyltransferase: 107891566, 107899046, 107930130, 107958043.

Further reactions:
- (2R)-3-Sulfolactate <=> 3-Sulfopyruvate. (2R)-3-Sulfolactate + NAD+ <=> 3-Sulfopyruvate + NADH + H+ (R07136, EC 1.1.1.37). Catalysed by malate dehydrogenase: 107890568, 107897068, 107936241, 107938660, 107940531, 107947482, 121220994; malate dehydrogenase: 107886143, 107903665, 107912129, 107917747, 107917950, 107922020, 107925450, 107926717, 107935268, 107948725, 107949820, 107950511, 107953505, 121202959.

This pathway is Sulfoquinovose metabolism - Gossypium hirsutum (upland cotton).
KEGG pathway ghi00566

Modules complete in this genome:
- Sulfoquinovosyldiacylglycerol (SQDG) biosynthesis, glucose-1P => SQDG (M01048)
